Paraburkholderia_fungorum_MAG_06_testmultiplegenomes (TheMEMOLab/SalmonMicrobialGenomeAtlas_SMGA): Cholesterol metabolism
Organism: Paraburkholderia fungorum
6 reactions and 2 genes.

1. Dimethylallyltranstransferase (DMATT), EC 2.5.1.1
   Dimethylallyl diphosphate + Isopentenyl diphosphate → Geranyl diphosphate + Diphosphate  (cytosol)

2. Geranyltranstransferase (GRTT), EC 2.5.1.10
   Geranyl diphosphate + Isopentenyl diphosphate → Farnesyl diphosphate + Diphosphate  (cytosol)
   Genes: Paraburkholderia_fungorum_MAG_06__testmultiplegenomes.RAST.CDS.179

3. Octaprenyl pyrophosphate synthase (OCTDPS), EC 2.5.1.90
   Farnesyl diphosphate + 5 Isopentenyl diphosphate → all-trans-Octaprenyl diphosphate + 5 Diphosphate  (cytosol)
   Genes: Paraburkholderia_fungorum_MAG_06__testmultiplegenomes.RAST.CDS.1303

4. (S)-2,3-epoxysqualene synthase (SSQEPXS)
   lanosterol → (S)-2,3-epoxysqualene  (cytosol)

5. Squalene epoxidase, endoplasmic reticular (nad[c]), reversed (SQLErev)
   (S)-2,3-epoxysqualene + Water + Nicotinamide adenine dinucleotide → proton + Nicotinamide adenine dinucleotide - reduced + O2 + squalene  (cytosol)

6. Farnesyl diphosphate synthase (FRDPS)
   Nicotinamide adenine dinucleotide phosphate + 2 Diphosphate + squalene → 2 Farnesyl diphosphate + proton + Nicotinamide adenine dinucleotide phosphate - reduced  (cytosol)

Genes: Paraburkholderia_fungorum_MAG_06__testmultiplegenomes.RAST.CDS.179, Paraburkholderia_fungorum_MAG_06__testmultiplegenomes.RAST.CDS.1303